Pathway: Benzoate degradation - Kosakonia styphnolobii
KEGG pathway ksy00362
Organism: Kosakonia styphnolobii (Prokaryotes > Bacteria > Enterobacteria > Kosakonia)
The steps and any description are KEGG's general ones. This genome's genes are matched to them by orthology.
Only part of this genome's gene assignments is listed here.
Class: Metabolism > Xenobiotics biodegradation and metabolism

## Reactions
Cyclohexane-1-carboxylate => trans-4-Hydroxycyclohexanecarboxylate. Cyclohexane-1-carboxylate + 2 Reduced ferredoxin + Oxygen + 2 H+ <=> trans-4-Hydroxycyclohexanecarboxylate + 2 Oxidized ferredoxin + H2O (R13327, EC 1.14.15.40). Catalysed by ferredoxin, 2Fe-2S: fdx (Q5705_15165).
3-Oxoadipyl-CoA => Succinyl-CoA + Acetyl-CoA. Succinyl-CoA + Acetyl-CoA <=> CoA + 3-Oxoadipyl-CoA (R00829, EC 2.3.1.16). Catalysed by acetyl-CoA acyltransferase: fadI (Q5705_04895), fadA (Q5705_19205).
3-Hydroxypimeloyl-CoA => 3-Oxopimeloyl-CoA. 3-Hydroxypimeloyl-CoA + NAD+ <=> 3-Oxopimeloyl-CoA + NADH + H+ (R05305, EC 1.1.1.35). Catalysed by 3-hydroxyacyl-CoA dehydrogenase / enoyl-CoA hydratase / 3-hydroxybutyryl-CoA epimerase / enoyl-CoA isomerase: fadB (Q5705_19210).
3-Oxopimeloyl-CoA => Glutaryl-CoA. 3-Oxopimeloyl-CoA + CoA <=> Glutaryl-CoA + Acetyl-CoA (R05586, EC 2.3.1.16). Catalysed by acetyl-CoA acyltransferase: fadI, fadA.
Crotonoyl-CoA => (S)-3-Hydroxybutanoyl-CoA. (S)-3-Hydroxybutanoyl-CoA <=> Crotonoyl-CoA + H2O (R03026, EC 4.2.1.17). Catalysed by 3-hydroxyacyl-CoA dehydrogenase / enoyl-CoA hydratase / 3-hydroxybutyryl-CoA epimerase / enoyl-CoA isomerase: fadB.
Acetoacetyl-CoA => Acetyl-CoA. 2 Acetyl-CoA <=> CoA + Acetoacetyl-CoA (R00238, EC 2.3.1.16). Catalysed by acetyl-CoA acyltransferase: fadI, fadA.
